Path2Models BMID000000141997: Carotenoid biosynthesis
Organism: Cryptococcus neoformans var. neoformans serotype D (strain B-3501A)
1 reaction and 1 gene.
The model assigns no subsystems; reactions are grouped by the KEGG pathway of their KEGG reaction, so a group may be only a fragment of its pathway. Arrows are two-way because the pipeline did not curate directions.

reaction | equation | compartment | EC | gene rule | PMID
farnesyl-diphosphate:farnesyl-diphosphate farnesyltransferase | 2 Farnesyl diphosphate <=> diphosphate(3-) + presqualene diphosphate | intracellular | 2.5.1.-, 2.5.1.103, 2.5.1.21, 2.5.1.96 | CNBC1530 | -